RNA processing > organelle machinery > post-transcriptional gene expression regulation > plastidial mRNA processing factor (PPR10)
Eragrostis curvula, MapMan bin assignment (PLAZA 5.0)

Identifier: 16.11.5.3
Parent bin: RNA processing > organelle machinery > post-transcriptional gene expression regulation

Genes assigned to this bin (2):
- EJB05_11495
- EJB05_41802
